Dca41449 targets
Dianthus caryophyllus, PlantRegMap

Method: promoter scan with the factor's binding motif, no further support

Genes with the motif in their promoter (162):
Dca11127, Dca11238, Dca11343, Dca11557, Dca11902, Dca12188, Dca12809, Dca13458, Dca13914, Dca13976, Dca13997, Dca14186, Dca14276, Dca14381, Dca14889, Dca15087, Dca15264, Dca15631, Dca15812, Dca15900, Dca16508, Dca16899, Dca17004, Dca17014, Dca17349,
Dca18073, Dca18603, Dca18604, Dca1888, Dca18969, Dca1939, Dca19623, Dca20729, Dca21018, Dca21259, Dca22170, Dca22416, Dca2257, Dca22867, Dca22974, Dca2304, Dca23162, Dca23204, Dca23241, Dca23297, Dca24881, Dca24956, Dca25062, Dca25231, Dca25485,
Dca25662, Dca2654, Dca26662, Dca27066, Dca27624, Dca27744, Dca27881, Dca28454, Dca29538, Dca29761, Dca29857, Dca30306, Dca30420, Dca30464, Dca30652, Dca30730, Dca30773, Dca30973, Dca31294, Dca31631, Dca3186, Dca31917, Dca32470, Dca32720, Dca32723,
Dca33087, Dca34244, Dca34562, Dca35211, Dca35447, Dca3545, Dca35488, Dca36360, Dca37225, Dca37286, Dca37445, Dca37565, Dca37806, Dca37824, Dca39273, Dca39292, Dca39302, Dca39384, Dca39966, Dca41128, Dca41650, Dca41686, Dca43099, Dca4379, Dca43956,
Dca44990, Dca45215, Dca45624, Dca46330, Dca46629, Dca4669, Dca47171, Dca47818, Dca4795, Dca48140, Dca4830, Dca48382, Dca48644, Dca48822, Dca48956, Dca49023, Dca49085, Dca49680, Dca50083, Dca50249, Dca50839, Dca51110, Dca51882, Dca5395, Dca54058,
Dca54246, Dca54767, Dca5493, Dca55903, Dca56154, Dca56510, Dca56530, Dca56983, Dca57188, Dca578, Dca58262, Dca58434, Dca58491, Dca58882, Dca59676, Dca60355, Dca60889, Dca61419, Dca61991, Dca62193, Dca624, Dca6463, Dca6694, Dca6779, Dca6905,
Dca6906, Dca7048, Dca7445, Dca7664, Dca8434, Dca8680, Dca9307, Dca9335, Dca945, Dca9524, Dca9739, Dca9915
